Organism: Mus musculus
Source: Rat Genome Database disease ontology annotations
Evidence codes: ISO sequence orthology

Genes annotated directly (2):
- Lama4 (laminin, alpha 4): ISO from ClinVar PMID:25741868
- Dmd (dystrophin, muscular dystrophy): ISO from OMIM; ISO from ClinVar PMID:11710958

Disease: dilated cardiomyopathy 3B
A dilated cardiomyopathy that has material basis in mutation in the dystrophin (DMD) gene encoding dystrophin on chromosome Xp21.
Identifier: DOID:0110461
Synonyms: CARDIOMYOPATHY, DILATED, X-LINKED; CMD3B; DMD-associated dilated cardiomyopathy; DMD-related dilated cardiomyopathy; XLCM; X-LINKED CARDIOMYOPATHIES
Parent terms: is a X-linked monogenic disease; is a dilated cardiomyopathy
